Phospholipid metabolism in Sulfuracidifex metallicus DSM 6482 = JCM 9184

Class: Lipid metabolism. Proteins placed by automatic annotation (unreviewed entries).

Member: archaetidylinositol phosphate synthase (EC 2.7.8.39). Genes: GC250_01185 (A0A6A9QG90)
  CDP-2,3-bis-O-(phytanyl)-sn-glycerol + 1D-myo-inositol 3-phosphate = saturated 1-archaetidyl-1D-myo-inositol 3-phosphate + CMP + H(+) [RHEA:36823]
